Complex: Predicted complex ATG33-COR1-COX12-COX13 and others
Organism: Saccharomyces cerevisiae S288C
Complex Portal accession: CPX-27544

Components:
COX6 (Cytochrome c oxidase subunit 6, mitochondrial, UniProt P00427)
COX4 (Cytochrome c oxidase subunit 4, mitochondrial, UniProt P04037)
COR1 (Cytochrome b-c1 complex subunit 1, mitochondrial, UniProt P07256)
QCR2 (Cytochrome b-c1 complex subunit 2, mitochondrial, UniProt P07257)
COX13 (Cytochrome c oxidase subunit 13, mitochondrial, UniProt P32799)
RCF2 (Respiratory supercomplex factor 2, mitochondrial, UniProt P53721)
COX12 (Cytochrome c oxidase subunit 12, mitochondrial, UniProt Q01519)
ATG33 (Autophagy-related protein 33, UniProt Q06485)

Evidence: machine learning method evidence used in automatic assertion (ECO:0008004)